# Protein modification > phosphorylation > TKL protein kinase superfamily > LRR-VIII protein kinase families

Organism: Triticum dicoccoides
Source: MapMan bin assignment (PLAZA 5.0)

Protein modification > phosphorylation > TKL protein kinase superfamily > LRR-VIII protein kinase families > protein kinase (LRR-VIII-1) (16):
TRIDC3BG055530, TRIDC3BG055200, LOC119337700, TRIDC1BG051170, LOC119284220, TRIDC4BG031420, LOC119284038, LOC119356269, TRIDC3AG049290, LOC119274938, TRIDC7AG015260, TRIDC4AG018240, LOC119277397, TRIDC1BG050920, LOC119365446, TRIDC3AG011410

Protein modification > phosphorylation > TKL protein kinase superfamily > LRR-VIII protein kinase families > protein kinase (LRR-VIII-2) (7):
LOC119365332, TRIDC5BG031960, LOC119356176, TRIDC7AG003750, TRIDC2BG063840, LOC119301329, TRIDC2AG060400

Identifier: 18.4.1.8
Parent bin: Protein modification > phosphorylation > TKL protein kinase superfamily
Child terms with annotated genes: Protein modification > phosphorylation > TKL protein kinase superfamily > LRR-VIII protein kinase families > protein kinase (LRR-VIII-1) (16); Protein modification > phosphorylation > TKL protein kinase superfamily > LRR-VIII protein kinase families > protein kinase (LRR-VIII-2) (7)
